1,6-anhydro-N-acetylmuramate degradation in Devosia lucknowensis

Class: Amino-sugar metabolism. Proteins placed by automatic annotation (unreviewed entries).

Member: anhydro-N-acetylmuramic acid kinase (EC 2.7.1.170). Genes: anmK (SAMN06295905_2640, A0A1Y6G7Q2)
  1,6-anhydro-N-acetyl-beta-muramate + ATP + H2O = N-acetyl-D-muramate 6-phosphate + ADP + H(+) [RHEA:24952]
Member: N-acetylmuramic acid 6-phosphate etherase (EC 4.2.1.126). Genes: murQ (SAMN06295905_2625, A0A1Y6G9H3)
  N-acetyl-D-muramate 6-phosphate + H2O = N-acetyl-D-glucosamine 6-phosphate + (R)-lactate [RHEA:26410]
